L-arginine biosynthesis in Pandoraea nosoerga

Class: Amino-acid biosynthesis. Proteins placed by automatic annotation (unreviewed entries).

Sub-pathway: N(2)-acetyl-L-ornithine from L-glutamate
Step 1 of 4: amino-acid N-acetyltransferase (EC 2.3.1.1). Genes: argA (PNO31109_02646, A0A5E4VGW2)
  L-glutamate + acetyl-CoA = N-acetyl-L-glutamate + CoA + H(+) [RHEA:24292]
Step 1 of 4: amino-acid N-acetyltransferase (EC 2.3.1.1); glutamate N-acetyltransferase (EC 2.3.1.35). Genes: argJ (PNO31109_03981, A0A5E4XNB2)
  L-glutamate + acetyl-CoA = N-acetyl-L-glutamate + CoA + H(+) [RHEA:24292]
  N(2)-acetyl-L-ornithine + L-glutamate = N-acetyl-L-glutamate + L-ornithine [RHEA:15349]
Step 2 of 4: acetylglutamate kinase (EC 2.7.2.8). Genes: argB (PNO31109_00581, A0A5E4S673)
  N-acetyl-L-glutamate + ATP = N-acetyl-L-glutamyl 5-phosphate + ADP [RHEA:14629]
Step 3 of 4: N-acetyl-gamma-glutamyl-phosphate reductase (EC 1.2.1.38). Genes: argC (PNO31109_00021, A0A5E4R7X4)
  N-acetyl-L-glutamate 5-semialdehyde + phosphate + NADP(+) = N-acetyl-L-glutamyl 5-phosphate + NADPH + H(+) [RHEA:21588]
Step 4 of 4: acetylornithine transaminase (EC 2.6.1.11). Genes: argD (PNO31109_00745, A0A5E4SJ67), argD (PNO31109_03519, A0A5E4WZ60)
  N(2)-acetyl-L-ornithine + 2-oxoglutarate = N-acetyl-L-glutamate 5-semialdehyde + L-glutamate [RHEA:18049]

Sub-pathway: carbamoyl phosphate from bicarbonate
Step 1 of 1: carbamoyl-phosphate synthase (glutamine-hydrolyzing) (EC 6.3.5.5). Genes: carA (PNO31109_03525, A0A5E4WVW4)
  hydrogencarbonate + L-glutamine + 2 ATP + H2O = carbamoyl phosphate + L-glutamate + 2 ADP + phosphate + 2 H(+) [RHEA:18633]
  L-glutamine + H2O = L-glutamate + NH4(+) [RHEA:15889]
Step 1 of 1: carbamoyl-phosphate synthase (glutamine-hydrolyzing) (EC 6.3.5.5); carbamoyl-phosphate synthase (ammonia) (EC 6.3.4.16). Genes: carB (PNO31109_03527, A0A5E4WYD3)
  hydrogencarbonate + L-glutamine + 2 ATP + H2O = carbamoyl phosphate + L-glutamate + 2 ADP + phosphate + 2 H(+) [RHEA:18633]
  hydrogencarbonate + NH4(+) + 2 ATP = carbamoyl phosphate + 2 ADP + phosphate + 2 H(+) [RHEA:18029]

Sub-pathway: L-arginine from L-ornithine and carbamoyl phosphate
Step 1 of 3: ornithine carbamoyltransferase (EC 2.1.3.3). Genes: argF_2 (PNO31109_03460, A0A5E4WTK8)
  carbamoyl phosphate + L-ornithine = L-citrulline + phosphate + H(+) [RHEA:19513]
Step 2 of 3: argininosuccinate synthase (EC 6.3.4.5). Genes: argG (PNO31109_00485, A0A5E4S048)
  L-citrulline + L-aspartate + ATP = 2-(N(omega)-L-arginino)succinate + AMP + diphosphate + H(+) [RHEA:10932]
Step 3 of 3: argininosuccinate lyase (EC 4.3.2.1). Genes: argH (PNO31109_03035, A0A5E4W655)
  2-(N(omega)-L-arginino)succinate = fumarate + L-arginine [RHEA:24020]
